2666100.4 (emmamglass/PATHGENN): Nitrotoluene degradation
Organism: Neisseria brasiliensis
3 reactions and 1 gene.
The model file names no subsystems; reactions are grouped by the subsystem or pathway that their identifiers have in BiGG, VMH, KEGG or MetaCyc, so a group may be only a fragment of its pathway.
Gene identifiers with a prefix, such as dug:HH213_15390, appear to be sequence matches in KEGG and can belong to other species.

1. rxn07804 (rxn07804_c), EC 1.-.-.-
   Trinitrotoluene + 2 NADPH + 2 H+ <=> 4-Hydroxylamino-2,6-dinitrotoluene + H2O + 2 NADP  (cytosol)
   Genes: dug:HH213_15390

2. rxn07807 (rxn07807_c), EC 1.-.-.-
   2 NADH + 2 H+ + Trinitrotoluene <=> H2O + 2 NAD + 4-Hydroxylamino-2,6-dinitrotoluene  (cytosol)
   Genes: dug:HH213_15390

3. rxn07832 (rxn07832_c), EC 1.-.-.-
   2 NADH + 2 H+ + Trinitrotoluene <=> 2-Hydroxylamino-4,6-dinitrotoluene + H2O + 2 NAD  (cytosol)
   Genes: dug:HH213_15390